Amino Acid Metabolism in Chlamydia felis Fe C 56
Subsystem of EMBL GEMs Chlamydia felis Fe C 56, a genome-scale metabolic model of Chlamydia felis Fe C 56. It holds 3 reactions and 1 gene.
The model file names no subsystems; reactions are grouped by the subsystem or pathway that their identifiers have in BiGG, VMH, KEGG or MetaCyc, so a group may be only a fragment of its pathway.

1. LL-diaminopimelate aminotransferase, EC 2.6.1.83
   LL-2,6-Diaminoheptanedioate + 2-Oxoglutarate => L-Glutamate + H+ + H2O + 2,3,4,5-Tetrahydrodipicolinate  (cytosol)
   Genes: WP_011458307.1

2. Pyridoxal-5-phosphate synthase
   Glyceraldehyde 3-phosphate + L-Glutamine + Alpha-D-Ribose 5-phosphate => L-Glutamate + H+ + 3 H2O + Phosphate + Pyridoxal 5'-phosphate  (cytosol)

3. PUTA3, EC 1.2.1.88
   L-Glutamate 5-semialdehyde + H2O + NAD+ => L-Glutamate + 2 H+ + NADH  (cytosol)